Organism: Acetobacter aceti. Proteins placed by automatic annotation (unreviewed entries).

Member: molybdopterin synthase (EC 2.8.1.12). Genes: A0U92_09595 (A0A1U9KGS8), A0U92_13230 (A0A1U9KIJ4)
  2 [molybdopterin-synthase sulfur-carrier protein]-C-terminal-Gly-aminoethanethioate + cyclic pyranopterin phosphate + H2O = molybdopterin + 2 [molybdopterin-synthase sulfur-carrier protein]-C-terminal Gly-Gly + 2 H(+) [RHEA:26333]
Member: molybdopterin molybdotransferase (EC 2.10.1.1). Genes: A0U92_01530 (A0A1U9KCY0)
  adenylyl-molybdopterin + molybdate = Mo-molybdopterin + AMP + H(+) [RHEA:35047]
Member: GTP 3',8-cyclase (EC 4.1.99.22). Genes: moaA (A0U92_07805, A0A1U9KFW0), moaA (A0U92_09610, A0A1U9KGR3)
  GTP + AH2 + S-adenosyl-L-methionine = (8S)-3',8-cyclo-7,8-dihydroguanosine 5'-triphosphate + 5'-deoxyadenosine + L-methionine + A + H(+) [RHEA:49576]
Other members. Genes: A0U92_04200 (A0A1U9KEF5), A0U92_10550 (A0A1U9KHF0)

Pathway: molybdopterin biosynthesis (cofactor biosynthesis) in Acetobacter aceti.
